Organism: Lonicera japonica
Source: MapMan bin assignment (PLAZA 5.0)

Genes assigned to this bin (8):
Lj1A85T20, Lj2C1132G7, Lj2C134T15, Lj3A232G40, Lj6A63T26, Lj7A726G25, Lj8C454T7, Lj8C481T0

MapMan bin: Solute transport > carrier-mediated transport > DMT superfamily > solute transporter (TPPT)
Identifier: 24.2.1.7
Parent bin: Solute transport > carrier-mediated transport > DMT superfamily
